Organism: Aspergillus ellipticus CBS 707.79. Proteins placed by automatic annotation (unreviewed entries).

Sub-pathway: isopentenyl diphosphate from (R)-mevalonate
Step 1 of 3: mevalonate kinase (EC 2.7.1.36). Genes: BO71DRAFT_382018 (A0A319D6S7), BO71DRAFT_411079 (A0A319EN38)
  (R)-mevalonate + ATP = (R)-5-phosphomevalonate + ADP + H(+) [RHEA:17065]
Step 2 of 3: phosphomevalonate kinase (EC 2.7.4.2). Genes: BO71DRAFT_192017 (A0A319DGT7)
  (R)-5-phosphomevalonate + ATP = (R)-5-diphosphomevalonate + ADP [RHEA:16341]
Step 3 of 3: diphosphomevalonate decarboxylase (EC 4.1.1.33). Genes: BO71DRAFT_351945 (A0A319DCP0)
  (R)-5-diphosphomevalonate + ATP = isopentenyl diphosphate + ADP + CO2 + phosphate [RHEA:23732]

Pathway: isopentenyl diphosphate biosynthesis via mevalonate pathway (isoprenoid biosynthesis) in Aspergillus ellipticus CBS 707.79.
